Organism: Capsicum annuum
Source: MapMan bin assignment (PLAZA 5.0)

Genes assigned to this bin (1):
- CAN.G54.5

MapMan bin: Solute transport > carrier-mediated transport > BART superfamily > BASS family > small solute transporter (BASS)
Identifier: 24.2.5.1.2
Parent bin: Solute transport > carrier-mediated transport > BART superfamily > BASS family
